MapMan bin: nucleotide metabolism > deoxynucleotide metabolism > pseudouridine synthase
Species: Physcomitrium patens
Database: MapMan bin assignment (MapMan 3, cosmoss V1.6)
Identifier: 23.5.2
Parent bin: nucleotide metabolism > deoxynucleotide metabolism

Genes assigned to this bin (5):
Pp1s165_132V6.1, Pp1s27_285V6.1, Pp1s38_59V6.1, Pp1s51_31V6.1, Pp1s51_31V6.2
